Protein lipoylation via endogenous pathway in Winogradskyella jejuensis

Class: Protein modification. Proteins placed by automatic annotation (unreviewed entries).

Sub-pathway: protein N(6)-(lipoyl)lysine from octanoyl-[acyl-carrier-protein]
Step 1 of 2: lipoyl(octanoyl) transferase (EC 2.3.1.181). Genes: lipB (SAMN05444148_1548, A0A1M5PNZ5)
  octanoyl-[ACP] + L-lysyl-[protein] = N(6)-octanoyl-L-lysyl-[protein] + holo-[ACP] + H(+) [RHEA:17665]
Step 2 of 2: lipoyl synthase (EC 2.8.1.8). Genes: lipA (SAMN05444148_0493, A0A1M5L1H6)
  [[Fe-S] cluster scaffold protein carrying a second [4Fe-4S](2+) cluster] + N(6)-octanoyl-L-lysyl-[protein] + 2 oxidized [2Fe-2S]-[ferredoxin] + 2 S-adenosyl-L-methionine + 4 H(+) = [[Fe-S] cluster scaffold protein] + N(6)-[(R)-dihydrolipoyl]-L-lysyl-[protein] + 4 Fe(3+) + 2 hydrogen sulfide + 2 5'-deoxyadenosine + 2 L-methionine + 2 reduced [2Fe-2S]-[ferredoxin] [RHEA:16585]
